Tricarboxylic acid cycle in Alicyclobacillus hesperidum

Class: Carbohydrate metabolism. Proteins placed by automatic annotation (unreviewed entries).

Sub-pathway: oxaloacetate from (S)-malate (quinone route)
Step 1 of 1: malate dehydrogenase (quinone) (EC 1.1.5.4). Genes: mqo (SAMN04489725_10731, A0A1H2U391)
  (S)-malate + a quinone = a quinol + oxaloacetate [RHEA:46012]

Sub-pathway: isocitrate from oxaloacetate
Step 1 of 2: citrate synthase (unknown stereospecificity) (EC 2.3.3.16); citrate (Si)-synthase (EC 2.3.3.1). Genes: SAMN04489725_101171 (A0A1H2QAH6), SAMN04489725_103263 (A0A1H2S5F3), SAMN04489725_106168 (A0A1H2TWR4)
  oxaloacetate + acetyl-CoA + H2O = citrate + CoA + H(+) [RHEA:16845]
Step 2 of 2: aconitate hydratase (EC 4.2.1.3). Genes: SAMN04489725_103155 (A0A1H2RVL6)
  citrate = D-threo-isocitrate [RHEA:10336]

Sub-pathway: succinate from succinyl-CoA (ligase route)
Step 1 of 1: succinate--CoA ligase (ADP-forming) (EC 6.2.1.5); succinate--CoA ligase (GDP-forming) (EC 6.2.1.4). Genes: sucD (SAMN04489725_10431, A0A1H2SEI7), sucC (SAMN04489725_10430, A0A1H2SEK1)
  succinate + ATP + CoA = succinyl-CoA + ADP + phosphate [RHEA:17661]
  GTP + succinate + CoA = succinyl-CoA + GDP + phosphate [RHEA:22120]
